AGORA2 Paeniclostridium sordellii DA108, a genome-scale metabolic model of Paeniclostridium sordellii DA108: subsystems with one or two reactions
Reactions are grouped by the subsystem they have in other AGORA2 strains.

Benzoate degradation
1. 3-oxoadipyl-CoA thiolase (3OXCOAT), EC 2.3.1.174
   CoA + 3-Oxoadipyl-CoA -> Acetyl-CoA + Succinyl-CoA  (cytoplasm)

Tyrosine metabolism
1. 5 carboxy 2 oxohept 3 enedioate decarboxylation (5C2O3EDDC), EC 4.1.1.68
   5-Carboxy-2-oxohept-3-enedioate + H+ -> 2-Hydroxyhepta-2-4-dienedioate + CO2  (cytoplasm)
   Genes: Paeniclostridium_sordellii_DA108__.RAST.CDS.362
2. Tyrosine Transaminase (TYRTA), EC 2.6.1.1, 2.6.1.5, 2.6.1.57, 2.6.1.9
   2-Oxoglutarate + L-tyrosine <-> 3-(4-hydroxyphenyl)pyruvate + L-glutamate  (cytoplasm)
   Genes: Paeniclostridium_sordellii_DA108__.RAST.CDS.2876 or Paeniclostridium_sordellii_DA108__.RAST.CDS.2344 or Paeniclostridium_sordellii_DA108__.RAST.CDS.84 or Paeniclostridium_sordellii_DA108__.RAST.CDS.1532 or Paeniclostridium_sordellii_DA108__.RAST.CDS.2633 or Paeniclostridium_sordellii_DA108__.RAST.CDS.1047 or Paeniclostridium_sordellii_DA108__.RAST.CDS.2903 or Paeniclostridium_sordellii_DA108__.RAST.CDS.2073 or Paeniclostridium_sordellii_DA108__.RAST.CDS.2527 or Paeniclostridium_sordellii_DA108__.RAST.CDS.2073

Pentose and glucuronate interconversions
1. L-arabinitol:NADP oxidoreductase (ABTOXy), EC 1.1.1.21
   L-arabinitol + NADP+ <-> L-arabinose + H+ + NADPH  (cytoplasm)
   Genes: Paeniclostridium_sordellii_DA108__.RAST.CDS.2738 or Paeniclostridium_sordellii_DA108__.RAST.CDS.1928
2. UDPglucoseNAD+ oxidoreductase (UDPGDr), EC 1.1.1.22
   H2O + 2 NAD+ + UDPglucose <-> 3 H+ + 2 NADH + UDP-D-glucuronate  (cytoplasm)

Tryptophan metabolism
1. Acetyl Coenzyme A C-Acetyltransferase (ACACT1r), EC 2.3.1.9
   2 Acetyl-CoA <-> Acetoacetyl-CoA + CoA  (cytoplasm)
2. Tryptophanase (L-tryptophan) irreversible (TRPAS2i)
   H2O + L-tryptophan -> Indole + Ammonium + Pyruvate  (cytoplasm)
   Genes: Paeniclostridium_sordellii_DA108__.RAST.CDS.1577

Fatty acid oxidation
1. Acetyl Coenzyme A Acp Transacylase (ACOATA), EC 2.3.1.38
   acyl carrier protein + Acetyl-CoA <-> Acetyl-ACP + CoA  (cytoplasm)
   Genes: Paeniclostridium_sordellii_DA108__.RAST.CDS.2145 and Paeniclostridium_sordellii_DA108__.RAST.CDS.2150
2. Malonyl Coenzyme A-Acp Transacylase (MCOATA), EC 2.3.1.85
   acyl carrier protein + Malonyl-CoA <-> CoA + Malonyl-[acyl-carrier protein]  (cytoplasm)
   Genes: Paeniclostridium_sordellii_DA108__.RAST.CDS.2148

Sulfur metabolism
1. Sulfite reductase (ferredoxin) (FXXRDO), EC 1.8.7.1
   3 Oxidized ferredoxin + 3 H2O + Hydrogen sulfide <-> 3 Reduced ferredoxin + 2 H+ + Sulfite  (cytoplasm)
   Genes: Paeniclostridium_sordellii_DA108__.RAST.CDS.1151
2. Thioredoxin reductase (EC 1.8.1.9) (TRDRr)
   H+ + NADPH + Oxidized thioredoxin <-> NADP+ + Reduced thioredoxin  (cytoplasm)
   Genes: Paeniclostridium_sordellii_DA108__.RAST.CDS.2045 or Paeniclostridium_sordellii_DA108__.RAST.CDS.1454 or Paeniclostridium_sordellii_DA108__.RAST.CDS.2449

tRNA Charging
1. glutamyl-tRNA reductase (GLUTRR), EC 1.2.1.70
   L-Glutamyl-tRNA(Glu) + H+ + NADPH -> L-Glutamate 1-semialdehyde + NADP+ + tRNA (Glu)  (cytoplasm)
   Genes: Paeniclostridium_sordellii_DA108__.RAST.CDS.1382
2. Glutamyl-tRNA synthetase (GLUTRS), EC 6.1.1.17
   ATP + L-glutamate + tRNA (Glu) -> AMP + L-Glutamyl-tRNA(Glu) + Diphosphate  (cytoplasm)
   Genes: Paeniclostridium_sordellii_DA108__.RAST.CDS.1469

Tetrahydrobiopterin metabolism
1. GTP Cyclohydrolase I (GTPCI), EC 3.5.4.16
   GTP + H2O -> 7,8-dihydroneopterin 3-triphosphate(4-) + Formate + H+  (cytoplasm)
   Genes: Paeniclostridium_sordellii_DA108__.RAST.CDS.263

Miscellaneous
1. Carboxylic Acid Dissociation (H2CO3D), EC 4.2.1.1
   CO2 + H2O <-> H+ + Bicarbonate  (cytoplasm)
   Genes: Paeniclostridium_sordellii_DA108__.RAST.CDS.3258

Naphthalene degradation
1. Spore photoproduct lyase (EC 4.1.99.-) (NP2MSUCCS)
   2-Methylnaphthalene + Fumarate -> Naphthyl-2-methyl-succinic acid  (cytoplasm)
   Genes: Paeniclostridium_sordellii_DA108__.RAST.CDS.1850

Unassigned
1. Oxaloacetate Decarboxylase (OAADC), EC 1.1.1.38, 1.1.1.40, 4.1.1.-, 4.1.1.3
   H+ + Oxaloacetate -> CO2 + Pyruvate  (cytoplasm)
   Genes: Paeniclostridium_sordellii_DA108__.RAST.CDS.2439 or Paeniclostridium_sordellii_DA108__.RAST.CDS.218 or Paeniclostridium_sordellii_DA108__.RAST.CDS.2442

Oxidative phosphorylation
1. Inorganic Diphosphatase (PPA), EC 3.6.1.1
   H2O + Diphosphate -> H+ + 2 phosphate  (cytoplasm)
   Genes: Paeniclostridium_sordellii_DA108__.RAST.CDS.3078

Lipoate metabolism
1. RE1944 (RE1944C), EC 2.3.1.65
   ATP + Lipoate <-> lipoyl-AMP(1-) + Diphosphate  (cytoplasm)
   Genes: Paeniclostridium_sordellii_DA108__.RAST.CDS.3168

Biosynthesis of siderophore group nonribosomal peptides
1. Isochorismate pyruvate-lyase (salicylate-forming) (SALCS2), EC 4.1.99.-
   Isochorismate -> Pyruvate + Salicylic acid, o-Hydroxybenzoic acid  (cytoplasm)
   Genes: Paeniclostridium_sordellii_DA108__.RAST.CDS.1850

Selenoamino acid metabolism
1. Selenophosphate Synthase (SELNPS), EC 2.7.9.3
   ATP + H2O + Selenide -> AMP + phosphate + Selenophosphate  (cytoplasm)
   Genes: Paeniclostridium_sordellii_DA108__.RAST.CDS.2689

ROS detoxification
1. Superoxide Dismutase (SPODM), EC 1.15.1.1
   2 H+ + 2 superoxide -> Hydrogen peroxide + O2  (cytoplasm)
   Genes: Paeniclostridium_sordellii_DA108__.RAST.CDS.1234 or Paeniclostridium_sordellii_DA108__.RAST.CDS.1202
2. hydrogen peroxide reductase (thioredoxin) (THIORDXi), EC 1.11.1.7
   Hydrogen peroxide + Reduced thioredoxin -> 2 H2O + Oxidized thioredoxin  (cytoplasm)
   Genes: Paeniclostridium_sordellii_DA108__.RAST.CDS.2448 or Paeniclostridium_sordellii_DA108__.RAST.CDS.1453 or Paeniclostridium_sordellii_DA108__.RAST.CDS.2044

Others
1. Peptide-methionine thioredoxin-disulfide S-oxidoreductase (TRDOXOX)
   H2O + Peptide-L-methionine + Oxidized thioredoxin <-> Peptide-L-methionine (R)-S-oxide + Reduced thioredoxin  (cytoplasm)
   Genes: Paeniclostridium_sordellii_DA108__.RAST.CDS.3250